Pyridoxal 5'-phosphate salvage in Oryzias sinensis

Class: Cofactor metabolism. Proteins placed by automatic annotation (unreviewed entries).

Sub-pathway: pyridoxal 5'-phosphate from pyridoxal
Step 1 of 1: pyridoxal kinase (EC 2.7.1.35). Genes: ENSOSIG00000012569.1 (A0A8C7Y8Q5)
  pyridoxal + ATP = pyridoxal 5'-phosphate + ADP + H(+) [RHEA:10224]
  pyridoxamine + ATP = pyridoxamine 5'-phosphate + ADP + H(+) [RHEA:25104]
  pyridoxine + ATP = pyridoxine 5'-phosphate + ADP + H(+) [RHEA:25108]
Step 1 of 1: pyridoxal kinase (EC 2.7.1.35). Genes: ENSOSIG00000012569.1 (A0A8C7Y8X8)
  pyridoxal + ATP = pyridoxal 5'-phosphate + ADP + H(+) [RHEA:10224]
  pyridoxine + ATP = pyridoxine 5'-phosphate + ADP + H(+) [RHEA:25108]
  pyridoxamine + ATP = pyridoxamine 5'-phosphate + ADP + H(+) [RHEA:25104]

Not placed at a step:
Other members. Genes: ENSOSIG00000009375.1 (A0A8C7XQT2)
